A KEGG organism pathway
Organism: Kosakonia sacchari (Prokaryotes > Bacteria > Enterobacteria > Kosakonia)
The steps and any description are KEGG's general ones. This genome's genes are matched to them by orthology.

## Reaction sequence 1
(1) L-Aspartate => 4-Phospho-L-aspartate. ATP + L-Aspartate <=> ADP + 4-Phospho-L-aspartate (R00480, EC 2.7.2.4). Catalysed by aspartate kinase: C813_03675, C813_13925; bifunctional aspartokinase / homoserine dehydrogenase 1: C813_11640; bifunctional aspartokinase / homoserine dehydrogenase 2: C813_14825.
(2) 4-Phospho-L-aspartate => L-Aspartate 4-semialdehyde. L-Aspartate 4-semialdehyde + Orthophosphate + NADP+ <=> 4-Phospho-L-aspartate + NADPH + H+ (R02291, EC 1.2.1.11). Catalysed by aspartate-semialdehyde dehydrogenase: C813_17065.
(3) L-Aspartate 4-semialdehyde => (2S,4S)-4-Hydroxy-2,3,4,5-tetrahydrodipicolinate. L-Aspartate 4-semialdehyde + Pyruvate <=> (2S,4S)-4-Hydroxy-2,3,4,5-tetrahydrodipicolinate + H2O (R10147, EC 4.3.3.7). Catalysed by 4-hydroxy-tetrahydrodipicolinate synthase: C813_04035, C813_15915, C813_22285.
(4) (2S,4S)-4-Hydroxy-2,3,4,5-tetrahydrodipicolinate => 2,3,4,5-Tetrahydrodipicolinate. 2,3,4,5-Tetrahydrodipicolinate + NAD+ + H2O <=> (2S,4S)-4-Hydroxy-2,3,4,5-tetrahydrodipicolinate + NADH + H+ (R04198, EC 1.17.1.8). Catalysed by 4-hydroxy-tetrahydrodipicolinate reductase: C813_11530. Alternatively: 2,3,4,5-Tetrahydrodipicolinate + NADP+ + H2O <=> (2S,4S)-4-Hydroxy-2,3,4,5-tetrahydrodipicolinate + NADPH + H+ (R04199, EC 1.17.1.8). Catalysed by 4-hydroxy-tetrahydrodipicolinate reductase: C813_11530.
(5) 2,3,4,5-Tetrahydrodipicolinate => N-Succinyl-2-L-amino-6-oxoheptanedioate. Succinyl-CoA + 2,3,4,5-Tetrahydrodipicolinate + H2O <=> CoA + N-Succinyl-2-L-amino-6-oxoheptanedioate (R04365, EC 2.3.1.117). Catalysed by 2,3,4,5-tetrahydropyridine-2,6-dicarboxylate N-succinyltransferase: C813_10960.
(6) N-Succinyl-2-L-amino-6-oxoheptanedioate <=> N-Succinyl-LL-2,6-diaminoheptanedioate. N-Succinyl-LL-2,6-diaminoheptanedioate + 2-Oxoglutarate <=> N-Succinyl-2-L-amino-6-oxoheptanedioate + L-Glutamate (R04475, EC 2.6.1.17). Catalysed by acetylornithine/N-succinyldiaminopimelate aminotransferase: C813_17345.
(7) N-Succinyl-LL-2,6-diaminoheptanedioate => LL-2,6-Diaminoheptanedioate. N-Succinyl-LL-2,6-diaminoheptanedioate + H2O <=> Succinate + LL-2,6-Diaminoheptanedioate (R02734, EC 3.5.1.18). Catalysed by succinyl-diaminopimelate desuccinylase: C813_22320.
(8) LL-2,6-Diaminoheptanedioate <=> meso-2,6-Diaminoheptanedioate (R02735, EC 5.1.1.7). Catalysed by diaminopimelate epimerase: C813_14485.
(9) meso-2,6-Diaminoheptanedioate => L-Lysine. meso-2,6-Diaminoheptanedioate <=> L-Lysine + CO2 (R00451, EC 4.1.1.20). Catalysed by diaminopimelate decarboxylase: C813_26070.

## Further reactions
* meso-2,6-Diaminoheptanedioate => UDP-N-acetylmuramoyl-L-alanyl-gamma-D-glutamyl-meso-2,6-diaminopimelate. ATP + UDP-N-acetylmuramoyl-L-alanyl-D-glutamate + meso-2,6-Diaminoheptanedioate <=> ADP + Orthophosphate + UDP-N-acetylmuramoyl-L-alanyl-gamma-D-glutamyl-meso-2,6-diaminopimelate (R02788, EC 6.3.2.13). Catalysed by UDP-N-acetylmuramoyl-L-alanyl-D-glutamate--2,6-diaminopimelate ligase: C813_11325.
* UDP-N-acetylmuramoyl-L-alanyl-gamma-D-glutamyl-meso-2,6-diaminopimelate => UDP-N-acetylmuramoyl-L-alanyl-D-glutamyl-6-carboxy-L-lysyl-D-alanyl-D-alanine. ATP + UDP-N-acetylmuramoyl-L-alanyl-gamma-D-glutamyl-meso-2,6-diaminopimelate + D-Alanyl-D-alanine <=> ADP + Orthophosphate + UDP-N-acetylmuramoyl-L-alanyl-D-glutamyl-6-carboxy-L-lysyl-D-alanyl-D-alanine (R04617, EC 6.3.2.10). Catalysed by UDP-N-acetylmuramoyl-tripeptide--D-alanyl-D-alanine ligase: C813_11320.
* L-Homoserine <=> L-Aspartate 4-semialdehyde. L-Homoserine + NAD+ <=> L-Aspartate 4-semialdehyde + NADH + H+ (R01773, EC 1.1.1.3). Catalysed by bifunctional aspartokinase / homoserine dehydrogenase 1: C813_11640; bifunctional aspartokinase / homoserine dehydrogenase 2: C813_14825.
* L-Homoserine <=> L-Aspartate 4-semialdehyde. L-Homoserine + NADP+ <=> L-Aspartate 4-semialdehyde + NADPH + H+ (R01775, EC 1.1.1.3). Catalysed by bifunctional aspartokinase / homoserine dehydrogenase 1: C813_11640; bifunctional aspartokinase / homoserine dehydrogenase 2: C813_14825.

The pathway described above: Lysine biosynthesis - Kosakonia sacchari
KEGG pathway ksa00300
Class: Metabolism > Amino acid metabolism

## Modules complete in this genome
* Lysine biosynthesis, succinyl-DAP pathway, aspartate => lysine (M00016)
